# Aminoacyl-tRNA biosynthesis - Desulfitobacterium elongatum NIT-TF6
KEGG pathway delo00970
Organism: Desulfitobacterium elongatum NIT-TF6
The steps and any description are KEGG's general ones. This genome's genes are matched to them by orthology.
Only part of this genome's gene assignments is listed here.
Class: Genetic Information Processing > Translation

## Reactions
- L-Asparagine => L-Asparaginyl-tRNA(Asn). ATP + L-Asparagine + tRNA(Asn) <=> AMP + Diphosphate + L-Asparaginyl-tRNA(Asn) (R03648, EC 6.1.1.22). Catalysed by asparaginyl-tRNA synthetase: asnS (DESULF6_00850).
- L-Asparaginyl-tRNA(Asn) => L-Aspartyl-tRNA(Asn). L-Asparaginyl-tRNA(Asn) + L-Glutamate + Orthophosphate + ADP <=> L-Aspartyl-tRNA(Asn) + L-Glutamine + ATP + H2O (R04212, EC 6.3.5.6). Catalysed by aspartyl-tRNA(Asn)/glutamyl-tRNA(Gln) amidotransferase subunit B: gatB (DESULF6_33290).
- L-Glutamate => L-Glutamyl-tRNA(Gln). ATP + L-Glutamate + tRNA(Gln) <=> AMP + Diphosphate + L-Glutamyl-tRNA(Gln) (R03651, EC 6.1.1.24). Catalysed by nondiscriminating glutamyl-tRNA synthetase: gltX (DESULF6_42370).
- Glutaminyl-tRNA => L-Glutamyl-tRNA(Gln). Glutaminyl-tRNA + L-Glutamate + Orthophosphate + ADP <=> L-Glutamyl-tRNA(Gln) + L-Glutamine + ATP + H2O (R03905, EC 6.3.5.7). Catalysed by aspartyl-tRNA(Asn)/glutamyl-tRNA(Gln) amidotransferase subunit B: gatB.
- L-Lysine => L-Lysyl-tRNA. ATP + L-Lysine + tRNA(Lys) <=> AMP + Diphosphate + L-Lysyl-tRNA (R03658, EC 6.1.1.6). Catalysed by lysyl-tRNA synthetase, class II: lysS (DESULF6_43610).
- L-Serine => L-Seryl-tRNA(Ser). ATP + L-Serine + tRNA(Ser) <=> AMP + Diphosphate + L-Seryl-tRNA(Ser) (R03662, EC 6.1.1.11). Catalysed by seryl-tRNA synthetase: serS (DESULF6_44350).
- L-Tryptophan => L-Tryptophanyl-tRNA(Trp). ATP + L-Tryptophan + tRNA(Trp) <=> AMP + Diphosphate + L-Tryptophanyl-tRNA(Trp) (R03664, EC 6.1.1.2). Catalysed by tryptophanyl-tRNA synthetase: trpS (DESULF6_17540).
- L-Glutamate => L-Glutamyl-tRNA(Glu). tRNA(Glu) + L-Glutamate + ATP <=> L-Glutamyl-tRNA(Glu) + Diphosphate + AMP (R05578, EC 6.1.1.24). Catalysed by nondiscriminating glutamyl-tRNA synthetase: gltX.
- L-Serine => L-Seryl-tRNA(Sec). ATP + L-Serine + tRNA(Sec) <=> AMP + Diphosphate + L-Seryl-tRNA(Sec) (R08218, EC 6.1.1.11). Catalysed by seryl-tRNA synthetase: serS.
